One subsystem of AGORA2 Eggerthella lenta 28B, a genome-scale metabolic model of Eggerthella lenta 28B, version 2.01: 7 reactions and 14 genes.

reaction | equation | compartment | EC | gene rule | PMID
Erythrose 4-phosphate dehydrogenase | D-Erythrose 4-phosphate + H2O + NAD+ <-> 4-Phospho-D-erythronate + 2 H+ + NADH | cytosol | 1.2.1.72 | Eggerthella_lenta_28B.CDS.1239 or Eggerthella_lenta_28B.CDS.1239_CDS | -
Pyridoxine biosynthesis glutamine amidotransferase | Glyceraldehyde 3-phosphate + L-glutamine + D-ribulose 5-phosphate(2-) -> L-glutamate + 3 H2O + H+ + phosphate + Pyridoxal 5-phosphate | cytosol | 2.4.2.- | (Eggerthella_lenta_28B.CDS.1863_CDS or Eggerthella_lenta_28B.CDS.1863) or (Eggerthella_lenta_28B.CDS.1864 or Eggerthella_lenta_28B.CDS.1864_CDS) | -
O-Phospho-4-hydroxy-L-threonine:2-oxoglutarate aminotransferase | L-glutamate + 2-Oxo-3-hydroxy-4-phosphobutanoate <-> 2-Oxoglutarate + O-Phospho-4-hydroxy-L-threonine | cytosol | 2.6.1.52 | Eggerthella_lenta_28B.CDS.512_CDS or Eggerthella_lenta_28B.CDS.512 | -
4-Hydroxy-L-threonine synthase | H2O + O-Phospho-4-hydroxy-L-threonine -> 4-Hydroxy-L-threonine + phosphate | cytosol | 4.2.3.1 | Eggerthella_lenta_28B.CDS.2789_CDS or Eggerthella_lenta_28B.CDS.2789 | -
Pyridoxamine Kinase | ATP + Pyridoxamine -> ADP + H+ + Pyridoxamine 5-phosphate | cytosol | 2.7.1.35 | (Eggerthella_lenta_28B.CDS.1445_CDS or Eggerthella_lenta_28B.CDS.1445) or (Eggerthella_lenta_28B.CDS.376 or Eggerthella_lenta_28B.CDS.376_CDS) | -
Pyridoxal Kinase | ATP + Pyridoxal -> ADP + H+ + Pyridoxal 5-phosphate | cytosol | 2.7.1.35 | (Eggerthella_lenta_28B.CDS.1445 or Eggerthella_lenta_28B.CDS.1445_CDS) or (Eggerthella_lenta_28B.CDS.376_CDS or Eggerthella_lenta_28B.CDS.376) | -
Pyridoxine Kinase | ATP + Pyridoxine -> ADP + H+ + Pyridoxine 5-phosphate | cytosol | 2.7.1.35 | (Eggerthella_lenta_28B.CDS.1445_CDS or Eggerthella_lenta_28B.CDS.1445) or (Eggerthella_lenta_28B.CDS.376 or Eggerthella_lenta_28B.CDS.376_CDS) | -

Subsystem: Vitamin B6 metabolism